A KEGG organism pathway
Organism: Agrobacterium rubi (Prokaryotes > Bacteria > Alphaproteobacteria > Agrobacterium)
The steps and any description are KEGG's general ones. This genome's genes are matched to them by orthology.

## Reactions
- 3-Hydroxyanthranilate => Cinnavalininate. 2 3-Hydroxyanthranilate + 4 Oxygen <=> Cinnavalininate + 2 Superoxide + 2 Hydrogen peroxide + 2 H+ (R02670, EC 1.11.1.21, 1.11.1.6). Catalysed by catalase: G6M88_17665; catalase-peroxidase: katG (G6M88_21540).
- Indole-3-acetaldehyde => Indole-3-acetate. Indole-3-acetaldehyde + NAD+ + H2O <=> Indole-3-acetate + NADH + H+ (R02678, EC 1.2.1.3). Catalysed by aldehyde dehydrogenase (NAD+): G6M88_21665.
- L-Tryptophan => (Indol-3-yl)acetamide. L-Tryptophan + Oxygen <=> (Indol-3-yl)acetamide + CO2 + H2O (R00679, EC 1.13.12.3). Catalysed by tryptophan 2-monooxygenase: G6M88_25340.
- (Indol-3-yl)acetamide => Indole-3-acetate. (Indol-3-yl)acetamide + H2O <=> Indole-3-acetate + Ammonia (R03096, EC 3.5.1.-). Catalysed by indoleacetamide hydrolase: iaaH (G6M88_25335).
- 3-Indoleacetonitrile => Indole-3-acetate. 3-Indoleacetonitrile + 2 H2O <=> Indole-3-acetate + Ammonia (R03093, EC 3.5.5.1). Catalysed by nitrilase: G6M88_16550.
- 3-Indoleacetonitrile => (Indol-3-yl)acetamide. (Indol-3-yl)acetamide <=> 3-Indoleacetonitrile + H2O (R04020, EC 4.2.1.84). Catalysed by nitrile hydratase subunit alpha: nthA (G6M88_23275); nitrile hydratase subunit beta: nthB (G6M88_23270).
- 2-Oxoadipate => Glutaryl-CoA. 2-Oxoadipate + CoA + NAD+ <=> Glutaryl-CoA + CO2 + NADH + H+ (R01933, EC 1.2.1.-). Catalysed by dihydrolipoyl dehydrogenase: lpdA (G6M88_00920), G6M88_06610; 2-oxoglutarate dehydrogenase E2 component (dihydrolipoamide succinyltransferase): odhB (G6M88_06625).
- Glutaryl-CoA => Crotonoyl-CoA. Glutaryl-CoA + Electron-transferring flavoprotein <=> Crotonoyl-CoA + Reduced electron-transferring flavoprotein + CO2 (R02488, EC 1.3.8.6). Catalysed by glutaryl-CoA dehydrogenase: G6M88_06015.
- Crotonoyl-CoA => (S)-3-Hydroxybutanoyl-CoA. (S)-3-Hydroxybutanoyl-CoA <=> Crotonoyl-CoA + H2O (R03026, EC 4.2.1.17). Catalysed by enoyl-CoA hydratase: G6M88_08195; 3-hydroxyacyl-CoA dehydrogenase / enoyl-CoA hydratase / 3-hydroxybutyryl-CoA epimerase: G6M88_09695.
- (S)-3-Hydroxybutanoyl-CoA => Acetoacetyl-CoA. (S)-3-Hydroxybutanoyl-CoA + NAD+ <=> Acetoacetyl-CoA + NADH + H+ (R01975, EC 1.1.1.35). Catalysed by 3-hydroxyacyl-CoA dehydrogenase / enoyl-CoA hydratase / 3-hydroxybutyryl-CoA epimerase: G6M88_09695.
- Acetoacetyl-CoA => Acetyl-CoA. 2 Acetyl-CoA <=> CoA + Acetoacetyl-CoA (R00238, EC 2.3.1.9). Catalysed by acetyl-CoA C-acetyltransferase: G6M88_06860, G6M88_09690.
- 5-Hydroxyindoleacetaldehyde => 5-Hydroxyindoleacetate. 5-Hydroxyindoleacetaldehyde + NAD+ + H2O <=> 5-Hydroxyindoleacetate + H+ + NADH (R04903, EC 1.2.1.3). Catalysed by aldehyde dehydrogenase (NAD+): G6M88_21665.

The pathway described above: Tryptophan metabolism - Agrobacterium rubi
KEGG pathway arui00380
Class: Metabolism > Amino acid metabolism
